Hydrogen sulfide biosynthesis in Croceicoccus ponticola

Class: Sulfur metabolism. Proteins placed by automatic annotation (unreviewed entries).

Sub-pathway: sulfite from sulfate
Step 1 of 3: sulfate adenylyltransferase (EC 2.7.7.4); adenylyl-sulfate kinase (EC 2.7.1.25). Genes: cysN (EKN06_00165, A0A437GZ97)
  sulfate + ATP + H(+) = adenosine 5'-phosphosulfate + diphosphate [RHEA:18133]
  adenosine 5'-phosphosulfate + ATP = 3'-phosphoadenylyl sulfate + ADP + H(+) [RHEA:24152]
